Cyanoamino acid metabolism - Ectopseudomonas chengduensis
KEGG pathway pche00460
Organism: Ectopseudomonas chengduensis (Prokaryotes > Bacteria > other Gammaproteobacteria > Ectopseudomonas)
Derived from the reference map by orthology, which does not show that the pathway is active here.
Class: Metabolism > Metabolism of other amino acids

[Reactions]
- Formamide => Ammonia. Formamide + H2O <=> Formate + Ammonia (R00524, EC 3.5.1.49). Catalysed by formamidase: QYM18_11785.
- L-Asparagine => L-Aspartate. L-Asparagine + H2O <=> L-Aspartate + Ammonia (R00485, EC 3.5.1.1). Catalysed by L-asparaginase: QYM18_08280.
- 3-Cyano-L-alanine => gamma-Glutamyl-beta-cyanoalanine. 3-Cyano-L-alanine + L-Glutamate <=> gamma-Glutamyl-beta-cyanoalanine + H2O (R03970, EC 2.3.2.2). Catalysed by gamma-glutamyltranspeptidase / glutathione hydrolase: ggt (QYM18_05530).
- 3-Aminopropiononitrile => gamma-Glutamyl-beta-aminopropiononitrile. 3-Aminopropiononitrile + L-Glutamate <=> gamma-Glutamyl-beta-aminopropiononitrile + H2O (R03971, EC 2.3.2.2). Catalysed by gamma-glutamyltranspeptidase / glutathione hydrolase: ggt.
- Dhurrin => (S)-4-Hydroxymandelonitrile. Dhurrin + H2O <=> (S)-4-Hydroxymandelonitrile + beta-D-Glucose (R10035, EC 3.2.1.21). Catalysed by beta-glucosidase: bglX (QYM18_00760).
- Glycine <=> L-Serine. 5,10-Methylenetetrahydrofolate + Glycine + H2O <=> Tetrahydrofolate + L-Serine (R00945, EC 2.1.2.1). Catalysed by glycine hydroxymethyltransferase: glyA (QYM18_05230), glyA (QYM18_11580), glyA (QYM18_14415).
- Prunasin => Mandelonitrile. Prunasin + H2O <=> Mandelonitrile + D-Glucose (R02558, EC 3.2.1.21). Catalysed by beta-glucosidase: bglX.
- Amygdalin => Prunasin. Prunasin + D-Glucose <=> Amygdalin + H2O (R02985, EC 3.2.1.21). Catalysed by beta-glucosidase: bglX.
- Lotaustralin => (2R)-2-Hydroxy-2-methylbutanenitrile. Lotaustralin + H2O <=> (2R)-2-Hydroxy-2-methylbutanenitrile + beta-D-Glucose (R10039, EC 3.2.1.21). Catalysed by beta-glucosidase: bglX.
- Linamarin => Acetone cyanohydrin. Linamarin + H2O <=> Acetone cyanohydrin + beta-D-Glucose (R10040, EC 3.2.1.21). Catalysed by beta-glucosidase: bglX.
